Organism: Fusarium zealandicum. Proteins placed by automatic annotation (unreviewed entries).

Member: gluconokinase (EC 2.7.1.12). Genes: FZEAL_4564 (A0A8H4UMB5), FZEAL_584 (A0A8H4UV68)
  D-gluconate + ATP = 6-phospho-D-gluconate + ADP + H(+) [RHEA:19433]

Pathway: D-gluconate degradation (carbohydrate acid metabolism) in Fusarium zealandicum.
